Pantothenate/CoA biosynthesis in Desulfomicrobium baculatum DSM 4028

Genome GCF_000023225.1 (Thermodesulfobacteriota); 7 of 13 orthologous groups present.

- PanB, Ketopantoate hydroxymethyltransferase (COG0413; EC 2.1.2.11): DBAC_RS08430 (WP_015773864.1, 279 aa)
  (6R)-5,10-methylene-5,6,7,8-tetrahydrofolate + 3-methyl-2-oxobutanoate + H2O = 2-dehydropantoate + (6S)-5,6,7,8-tetrahydrofolate
- PanE, Ketopantoate reductase (COG1893; EC 1.1.1.169): DBAC_RS09475 (WP_015774073.1, 313 aa)
  (R)-pantoate + NADP(+) = 2-dehydropantoate + NADPH + H(+)
- PanD, Aspartate 1-decarboxylase (COG0853; EC 4.1.1.11): DBAC_RS08435 (WP_015773865.1, 116 aa)
  L-aspartate + H(+) = beta-alanine + CO2
- PanC, Pantothenate synthetase (pantoate--beta-alanine ligase, AMP-forming) (COG0414; EC 6.3.2.1): DBAC_RS08440 (WP_043812185.1, 284 aa)
  (R)-pantoate + beta-alanine + ATP = (R)-pantothenate + AMP + diphosphate + H(+)
- CoaBC, Phosphopantothenoylcysteine synthetase (COG0452; EC 4.1.1.36;EC 6.3.2.5): DBAC_RS15200 (WP_143891105.1, 402 aa)
  N-[(R)-4-phosphopantothenoyl]-L-cysteine + H(+) = (R)-4'-phosphopantetheine + CO2; (R)-4'-phosphopantothenate + L-cysteine + CTP = N-[(R)-4-phosphopantothenoyl]-L-cysteine + CMP + diphosphate + H(+)
- CoaD, Phosphopantetheine adenylyltransferase (COG0669; EC 2.7.7.3): DBAC_RS02050 (WP_012805606.1, 180 aa)
  (R)-4'-phosphopantetheine + ATP + H(+) = 3'-dephospho-CoA + diphosphate
- CoaE, Dephospho-CoA kinase (COG0237; EC 2.7.1.24): DBAC_RS09085 (WP_015773995.1, 526 aa)
  3'-dephospho-CoA + ATP = ADP + CoA + H(+)
Not found in this genome: GadA (COG0076), aPPS (COG1701), CoaA (COG1072), PanK (COG5146), PoK (COG1829), CAB4 (COG1019)
